Organism: Solanum lycopersicum
Source: MapMan bin assignment (MapMan store resource 539)

Phosphoribosyldiphosphate 5-amidotransferase (2):
- LOC101250934 (amidophosphoribosyltransferase, chloroplastic)
- LOC101266758 (amidophosphoribosyltransferase, chloroplastic-like)

Adenylosuccinate synthetase (2):
LOC101258802, PURA

Glycinamide synthetase (1):
- LOC101265372 (phosphoribosylamine--glycine ligase)

Glycinamide transformylase (1):
LOC101252648

Formylglycinamidine synthase (1):
LOC101268249

Aminoimidazole synthetase (1):
- LOC101246417 (phosphoribosylformylglycinamidine cyclo-ligase, chloroplastic/mitochondrial)

Aminoimidazole carboxylase (1):
- LOC101255944 (phosphoribosylaminoimidazole carboxylase, chloroplastic)

Succino-aminoimidazole-carboximide synthetase (1):
- LOC101258302 (phosphoribosylaminoimidazole-succinocarboxamide synthase, chloroplastic)

Adenylosuccinate lyase (1):
LOC101263129

Bifunctional aminoimidazole-carboximide transformylase and IMP cyclohydrolase (1):
IMPCHase

MapMan bin: Nucleotide metabolism > purines > ribonucleotide (RN) anabolism
Identifier: 6.1.1
Parent bin: Nucleotide metabolism > purines
Child terms with annotated genes: Nucleotide metabolism > purines > ribonucleotide (RN) anabolism > phosphoribosyldiphosphate 5-amidotransferase (ASE) (2); Nucleotide metabolism > purines > ribonucleotide (RN) anabolism > adenylosuccinate synthetase (PUR11) (2); Nucleotide metabolism > purines > ribonucleotide (RN) anabolism > glycinamide RN synthetase (GARS) (1); Nucleotide metabolism > purines > ribonucleotide (RN) anabolism > glycinamide RN transformylase (PUR3) (1); Nucleotide metabolism > purines > ribonucleotide (RN) anabolism > formylglycinamidine RN synthase (PUR4) (1); Nucleotide metabolism > purines > ribonucleotide (RN) anabolism > aminoimidazole RN synthetase (PUR5) (1); Nucleotide metabolism > purines > ribonucleotide (RN) anabolism > aminoimidazole RN carboxylase (PUR6) (1); Nucleotide metabolism > purines > ribonucleotide (RN) anabolism > succino-aminoimidazole-carboximide RN synthetase (PUR7) (1); Nucleotide metabolism > purines > ribonucleotide (RN) anabolism > adenylosuccinate lyase (PUR8) (1); Nucleotide metabolism > purines > ribonucleotide (RN) anabolism > bifunctional aminoimidazole-carboximide RN transformylase and IMP cyclohydrolase (PUR9/10) (1)
